Coxiella burnetii str. Schperling

Carbohydrate-active enzymes of this genome, by CAZy family (locus or protein name [GenBank protein]).
Taxonomy ID: 1401251
Lineage: cellular organisms; Bacteria; Pseudomonadati; Pseudomonadota; Gammaproteobacteria; Legionellales; Coxiellaceae; Coxiella; Coxiella burnetii
Glycoside Hydrolases (GH) in 13 proteins; GlycosylTransferases (GT) in 17 proteins; Carbohydrate Esterases (CE) in 1 proteins; Carbohydrate-Binding Modules (CBM) in 2 proteins

GH3 (1): AYO29_04775 [ATN85816.1]
GH18 (2): AYO29_10195 [ATN86893.1]; AYO29_05000 (fragment) [ATN85855.1]
GH23+CBM50+CBM50+CBM50 (1): AYO29_03600 [ATN86824.1]
GH24 (1): AYO29_04030 [ATN85695.1]
GH37 (1): AYO29_06090 [ATN86036.1]
GH65 (1): AYO29_04380 (fragment) [ATN85754.1]
GH102 (1): AYO29_04925 [ATN85842.1]
GH103 (2): AYO29_06445 [ATN86103.1]; AYO29_04545 [ATN85779.1]
GHnc (3): AYO29_01575 (fragment) [ATN85284.1]; AYO29_06755 [ATN86161.1]; AYO29_04220 [ATN85725.1]
GT2 (4): AYO29_03885 [ATN85675.1]; AYO29_01720 [ATN85306.1]; AYO29_06310 [ATN86076.1]; AYO29_07620 [ATN86313.1]
GT4 (4): AYO29_02335 [ATN85417.1]; AYO29_02325 [ATN85415.1]; AYO29_02320 [ATN85414.1]; AYO29_02345 [ATN85419.1]
GT9 (2): AYO29_10000 [ATN86710.1]; AYO29_01700 [ATN85302.1]
GT19 (1): AYO29_07970 [ATN86369.1]
GT28 (1): AYO29_09485 (MurG) [ATN86621.1]
GT30 (1): AYO29_09230 [ATN86883.1]
GT51 (1): AYO29_00790 [ATN85148.1]
GT119 (2): AYO29_09500 [ATN86623.1]; AYO29_06440 [ATN86102.1]
GT121 (1): AYO29_01710 [ATN85304.1]
CE11 (1): AYO29_09450 [ATN86614.1]
CBM50 (1): AYO29_01655 [ATN85297.1]